TRNA-queuosine biosynthesis in Arsenicitalea aurantiaca

Class: tRNA modification. Proteins placed by automatic annotation (unreviewed entries).

Member: tRNA-guanosine(34) preQ1 transglycosylase (EC 2.4.2.29). Genes: tgt (EMQ25_06825, A0A433XFF8)
  7-aminomethyl-7-carbaguanine + guanosine(34) in tRNA = 7-aminomethyl-7-carbaguanosine(34) in tRNA + guanine [RHEA:24104]
Member: S-adenosylmethionine:tRNA ribosyltransferase-isomerase (EC 2.4.99.17). Genes: queA (EMQ25_06820, A0A433XFL0)
  7-aminomethyl-7-carbaguanosine(34) in tRNA + S-adenosyl-L-methionine = epoxyqueuosine(34) in tRNA + adenine + L-methionine + 2 H(+) [RHEA:32155]
